Adenosylcobalamin biosynthesis in Gimesia fumaroli

Class: Cofactor biosynthesis. Proteins placed by automatic annotation (unreviewed entries).

Sub-pathway: adenosylcobalamin from cob(II)yrinate a,c-diamide
Step 2 of 7: corrinoid adenosyltransferase (EC 2.5.1.17). Genes: Enr17x_32010 (A0A518IDH5)
  2 cob(II)yrinate a,c diamide + reduced [electron-transfer flavoprotein] + 2 ATP = 2 adenosylcob(III)yrinate a,c-diamide + 2 triphosphate + oxidized [electron-transfer flavoprotein] + 3 H(+) [RHEA:11528]
  2 cob(II)alamin + reduced [electron-transfer flavoprotein] + 2 ATP = 2 adenosylcob(III)alamin + 2 triphosphate + oxidized [electron-transfer flavoprotein] + 3 H(+) [RHEA:28671]
